16bestgem Dictyota dichotoma MALE: glucose and glucose-1-phosphate degradation
Organism: Dictyota dichotoma
3 reactions and 18 genes.

- D-glucopyranose + ATP -> D-glucopyranose 6-phosphate + ADP + H+ in the cytosol. hexokinase, encoded by (D_dichotoma_M_contig360_12144_1) or (D_dichotoma_M_contig206_6610_1 and D_dichotoma_M_contig206_6609_1) or (D_dichotoma_M_contig2068_6639_1) or (D_dichotoma_M_contig510_15493_1) or (D_dichotoma_M_contig206_6610_1) or (D_dichotoma_M_contig1002_118_1) or (D_dichotoma_M_contig10_53_1).
- α-D-glucopyranose 1-phosphate <-> D-glucopyranose 6-phosphate in the cytosol. phosphoglucomutase, encoded by (D_dichotoma_M_contig2327_7888_1) or (D_dichotoma_M_contig819_19005_1) or (D_dichotoma_M_contig48_14871_1) or (D_dichotoma_M_contig338_11532_1) or (D_dichotoma_M_contig4034_13246_1).
- D-glucono-1,5-lactone + H2O -> H+ + D-gluconate in the cytosol. D-Glucono-1,5-lactone lactonohydrolase, encoded by (D_dichotoma_M_contig1739_4976_1) or (D_dichotoma_M_contig296_10215_1) or (D_dichotoma_M_contig473_14745_1) or (D_dichotoma_M_contig3883_12843_1) or (D_dichotoma_M_contig1004_132_1 and D_dichotoma_M_contig1004_133_1).

Genes: D_dichotoma_M_contig360_12144_1, D_dichotoma_M_contig206_6610_1, D_dichotoma_M_contig206_6609_1, D_dichotoma_M_contig2068_6639_1, D_dichotoma_M_contig510_15493_1, D_dichotoma_M_contig1002_118_1, D_dichotoma_M_contig10_53_1, D_dichotoma_M_contig1739_4976_1, D_dichotoma_M_contig296_10215_1, D_dichotoma_M_contig473_14745_1, D_dichotoma_M_contig3883_12843_1, D_dichotoma_M_contig1004_132_1, D_dichotoma_M_contig1004_133_1, D_dichotoma_M_contig2327_7888_1, D_dichotoma_M_contig819_19005_1, D_dichotoma_M_contig48_14871_1, D_dichotoma_M_contig338_11532_1, D_dichotoma_M_contig4034_13246_1